MapMan bin: RNA biosynthesis > RNA polymerase I-dependent transcription > TFIf basal transcription factor heterodimer
Species: Lolium perenne
Database: MapMan bin assignment (PLAZA 5.0)
Identifier: 15.2.5
Parent bin: RNA biosynthesis > RNA polymerase I-dependent transcription
Child terms with annotated genes: RNA biosynthesis > RNA polymerase I-dependent transcription > TFIf basal transcription factor heterodimer > small subunit (1); RNA biosynthesis > RNA polymerase I-dependent transcription > TFIf basal transcription factor heterodimer > large subunit (1)

RNA biosynthesis > RNA polymerase I-dependent transcription > TFIf basal transcription factor heterodimer > small subunit (1):
- V3.Lp_chr4_0G9446

RNA biosynthesis > RNA polymerase I-dependent transcription > TFIf basal transcription factor heterodimer > large subunit (1):
V3.Lp_chr4_0G14762
